Dimethylallyl diphosphate biosynthesis in Natronorubrum bangense JCM 10635

Class: Isoprenoid biosynthesis. Proteins placed by automatic annotation (unreviewed entries).

Sub-pathway: dimethylallyl diphosphate from isopentenyl diphosphate
Step 1 of 1: isopentenyl-diphosphate Delta-isomerase (EC 5.3.3.2). Genes: idi (C494_11920, L9WF48)
  isopentenyl diphosphate = dimethylallyl diphosphate [RHEA:23284]
